Organism: Arabidopsis thaliana

Receptors in cell-cell communication lists:
- MUB2 (Membrane-anchored ubiquitin-fold protein 2): listed by PlantPhoneDB; from STRING

Ligand: AT2G39040